Organism: Lactobacillus hominis DSM 23910 = CRBIP 24.179. Proteins placed by automatic annotation (unreviewed entries).

Sub-pathway: AMP from IMP
Step 1 of 2: adenylosuccinate synthase (EC 6.3.4.4). Genes: purA (BN55_06190, I7L947)
  IMP + L-aspartate + GTP = N(6)-(1,2-dicarboxyethyl)-AMP + GDP + phosphate + 2 H(+) [RHEA:15753]
Step 2 of 2: adenylosuccinate lyase (EC 4.3.2.2). Genes: BN55_06185 (I7IVB3)
  N(6)-(1,2-dicarboxyethyl)-AMP = fumarate + AMP [RHEA:16853]
  (2S)-2-[5-amino-1-(5-phospho-beta-D-ribosyl)imidazole-4-carboxamido]succinate = 5-amino-1-(5-phospho-beta-D-ribosyl)imidazole-4-carboxamide + fumarate [RHEA:23920]

Pathway: AMP biosynthesis via de novo pathway (purine metabolism) in Lactobacillus hominis DSM 23910 = CRBIP 24.179.
